Vesicle trafficking > post-Golgi trafficking > vesicle tethering > HOPS/CORVET tethering complexes > component VPS11
Trochodendron aralioides, MapMan bin assignment (PLAZA 5.0)

Identifier: 22.3.4.9.1
Parent bin: Vesicle trafficking > post-Golgi trafficking > vesicle tethering > HOPS/CORVET tethering complexes

Genes assigned to this bin (1):
- TAR626G1120
